A KEGG organism pathway
Organism: Metarhizium brunneum (Eukaryotes > Fungi > Ascomycetes > Sordariomycetes)
Derived from the reference map by orthology, which does not show that the pathway is active here.

Interactions and regulation (reference wiring, genes placed by orthology):
Key: -> activation, -| inhibition, => induced expression, =| repressed expression, --- binding, -+- dissociation, ..> indirect effect, -/- lost interaction, ... state change.
cdc42 -> LAS17
LAS17 -> arp2 group (arp2, arp-3, arpc5-c, ARC19, ARC18, arc1, arc2)

Genes:
RAC1 (26245506): Ras-related C3 botulinum toxin substrate 1 [K04392]
cdc42 (26244853): cell division control protein 42 [K04393]
rhoA_1 (26239066): Ras homolog gene family, member A [K04513]
G6M90_00g085630 (26246110): clathrin heavy chain [K04646]
arpc5-c (26247374): actin related protein 2/3 complex, subunit 5 [K05754]
ARC19 (26243824): actin related protein 2/3 complex, subunit 4 [K05755]
ARC18 (26244047): actin related protein 2/3 complex, subunit 3 [K05756]
arc1 (26240707): actin related protein 2/3 complex, subunit 1A/1B [K05757]
arc2 (26240472): actin related protein 2/3 complex, subunit 2 [K05758]
rev7 (26238346): mitotic spindle assembly checkpoint protein MAD2B [K13728]
spn2 (26241946): septin 3/9/12 [K16938]
arp2 (26247700): actin-related protein 2 [K17260]
arp-3 (26241872): actin-related protein 3 [K18584]
LAS17 (26245599): neural Wiskott-Aldrich syndrome protein [K23612]

The pathway described above: Bacterial invasion of epithelial cells - Metarhizium brunneum
KEGG pathway mbrn05100
Class: Human Diseases > Infectious disease: bacterial
